Organism: Nitrosococcus oceani ATCC 19707. Proteins placed by automatic annotation (unreviewed entries).

Sub-pathway: isopentenyl diphosphate from 1-deoxy-D-xylulose 5-phosphate
Step 5 of 6: (E)-4-hydroxy-3-methylbut-2-enyl-diphosphate synthase (flavodoxin) (EC 1.17.7.3). Genes: ispG (Noc_1749, Q3JAC5)
  (2E)-4-hydroxy-3-methylbut-2-enyl diphosphate + oxidized [flavodoxin] + H2O + 2 H(+) = 2-C-methyl-D-erythritol 2,4-cyclic diphosphate + reduced [flavodoxin] [RHEA:43604]
Step 6 of 6: 4-hydroxy-3-methylbut-2-enyl diphosphate reductase (EC 1.17.7.4). Genes: ispH (Noc_1744, Q3JAD0)
  dimethylallyl diphosphate + 2 oxidized [2Fe-2S]-[ferredoxin] + H2O = (2E)-4-hydroxy-3-methylbut-2-enyl diphosphate + 2 reduced [2Fe-2S]-[ferredoxin] + 2 H(+) [RHEA:24825]
  isopentenyl diphosphate + 2 oxidized [2Fe-2S]-[ferredoxin] + H2O = (2E)-4-hydroxy-3-methylbut-2-enyl diphosphate + 2 reduced [2Fe-2S]-[ferredoxin] + 2 H(+) [RHEA:24488]

Pathway: isopentenyl diphosphate biosynthesis via DXP pathway (isoprenoid biosynthesis) in Nitrosococcus oceani ATCC 19707.
